Organism: Chenopodium quinoa
Source: MapMan bin assignment (PLAZA 5.0)

Genes assigned to this bin (2):
- AUR62000888
- AUR62005086

MapMan bin: DNA damage response > nucleotide excision repair (NER) > XPF-ERCC1 DNA repair endonuclease complex > scaffolding component ERCC1
Identifier: 14.6.4.2
Parent bin: DNA damage response > nucleotide excision repair (NER) > XPF-ERCC1 DNA repair endonuclease complex
